Pathway: Vancomycin resistance - Candidatus Liberibacter africanus
KEGG pathway lau01502
Organism: Candidatus Liberibacter africanus (Prokaryotes > Bacteria > Alphaproteobacteria > Liberibacter)
The steps and any description are KEGG's general ones. This genome's genes are matched to them by orthology.
Class: Human Diseases > Drug resistance: antimicrobial

## Genes
* G293_04450: D-alanine--D-alanine ligase [K01921; EC 6.3.2.4]
* G293_01340: alanine racemase [K01775; EC 5.1.1.1]
* G293_05150: UDP-N-acetylmuramoylalanyl-D-glutamyl-2,6-diaminopimelate/D-alanyl-D-alanyl ligase [K01929; EC 6.3.2.10]
* G293_05155: UDP-N-acetylmuramoylalanyl-D-glutamyl-2,6-diaminopimelate/D-alanyl-D-alanyl ligase [K01929; EC 6.3.2.10]
* G293_05140: phospho-N-acetylmuramoyl-pentapeptide-transferase [K01000; EC 2.7.8.13]
* G293_05125: N-acetylglucosaminyl transferase [K02563; EC 2.4.1.227]
